Nicotinate and nicotinamide metabolism in Limosilactobacillus portuensis
Subsystem of 2742601.4 (emmamglass/ProbioticsAndWomensHealth), a genome-scale metabolic model of Limosilactobacillus portuensis. It holds 13 reactions and 17 genes.
The model file names no subsystems; reactions are grouped by the subsystem or pathway that their identifiers have in BiGG, VMH, KEGG or MetaCyc, so a group may be only a fragment of its pathway.
The model names genes by KEGG entries, such as saga:M5M_19155. These are probably homologs, not this organism's own genes.

reaction | equation | compartment | EC | gene rule | PMID
Quinolinate Synthase | Iminoaspartate + Glycerone-phosphate → Quinolinate + 2 H2O + Phosphate + H+ | cytosol | 2.5.1.72 | saga:M5M_19155 | -
Rxnbwi-19.X | ATP + NAD ⇌ NADP + ADP + H+ | cytosol | 2.7.1.23 | lor:AYI71_03575 | -
2,6-dihydroxypseudooxynicotinehydrolase | 2,6-Dihydroxypseudooxynicotine + H2O ⇌ 4-Methylaminobutyrate + 2,6-Dihydroxypyridine + H+ | cytosol | 3.7.1.-, 3.7.1.19 | nca:Noca_0613 | -
N-ribosylnicotinamide ribohydrolase | N-Ribosylnicotinamide + H2O → Nicotinamide + beta-D-Ribofuranose + H+ | cytosol | 3.2.2.-, 3.2.2.1 | lfe:LAF_1704 | -
Nicotinamidase | H2O + Nicotinamide ⇌ NH3 + Niacin | cytosol | 3.5.1.19, 3.5.1.4 | top:TOPB45_0407 or tep:TepRe1_1603 | -
Nicotinate Phosphoribosyltransferase | PPi + Nicotinate ribonucleotide ⇌ Niacin + PRPP | cytosol | 2.4.2.11 | aaxa:NCTC10138_01451 or lru:HMPREF0538_21488 or lsn:LSA_2p00230 | -
Nicotinamide-D-ribonucleotide amidohydrolase | Nicotinamide ribonucleotide + H2O ⇌ Nicotinate ribonucleotide + NH3 | cytosol | 3.5.1.42 | lrt:LRI_1395 | -
Atp:Nicotinamide-Nucleotide Adenylyltransferase, Nucleus | ATP + Nicotinate ribonucleotide → Deamido-NAD + PPi | cytosol | 2.7.7.1, 2.7.7.18 | lmu:LBLM1_02790 or gdj:Gdia_1083 or clt:CM240_1495 or rsn:RSPO_m01153 or smf:Smon_0517 | -
Nad(+) Synthetase | ATP + NH3 + Deamido-NAD → NAD + PPi + AMP + 2 H+ | cytosol | 6.3.1.5, 6.3.5.1 | lrt:LRI_1653 | -
Nicotinate D-ribonucleotide phosphohydrolase | H2O + Nicotinate ribonucleotide → Nicotinate D-ribonucleoside + Phosphate | cytosol | 3.1.3.5 | bana:BARAN1_0251 | -
Atp:Nicotinamide-Nucleotide Adenylyltransferase, Nucleus | ATP + Nicotinamide ribonucleotide ⇌ NAD + PPi | cytosol | 2.7.7.1, 2.7.7.18 | lmu:LBLM1_02790 or gdj:Gdia_1083 or clt:CM240_1495 or rsn:RSPO_m01153 or smf:Smon_0517 | -
Nicotinamide ribonucleotide phosphohydrolase | H2O + Nicotinamide ribonucleotide ⇌ Phosphate + N-Ribosylnicotinamide | cytosol | 3.1.3.5 | bana:BARAN1_0251 | -
ATP:N-ribosylnicotinamide 5'-phosphotransferase | ATP + N-Ribosylnicotinamide ⇌ ADP + H+ + Nicotinamide ribonucleotide | cytosol | 2.7.1.22 | smf:Smon_0517 | -

Genes: lfe:LAF_1704, lrt:LRI_1395, aaxa:NCTC10138_01451, lru:HMPREF0538_21488, lsn:LSA_2p00230, lmu:LBLM1_02790, gdj:Gdia_1083, clt:CM240_1495, rsn:RSPO_m01153, smf:Smon_0517, top:TOPB45_0407, tep:TepRe1_1603, saga:M5M_19155, lor:AYI71_03575, bana:BARAN1_0251, nca:Noca_0613, lrt:LRI_1653